Organism: Cyanidioschyzon merolae
Source: MapMan bin assignment (Mercator4 X4, Ensembl Plants 39)

Large subunit proteome (16):
CYME_CMH286C, CYME_CMM190C, CYME_CMQ292C, rpl1, rpl11, rpl12, rpl14, rpl2, rpl20, rpl28, rpl31, rpl32, rpl33, rpl36, rpl5, rpl6

Small subunit proteome (16):
rps7, rps4, rps11, rps5, rps13, rps14, rps19, CYME_CMM019C, rps2, CYME_CMB032C, rps10, CYME_CMN158C, rps12, CYME_CMH066C, ycf65, rps3

Proteins (1):
CYME_CMQ241C

MapMan bin: Protein biosynthesis > organelle translation machineries > plastidial ribosome
Identifier: 17.6.2
Parent bin: Protein biosynthesis > organelle translation machineries
Child terms with annotated genes: Protein biosynthesis > organelle translation machineries > plastidial ribosome > large subunit proteome (16); Protein biosynthesis > organelle translation machineries > plastidial ribosome > small subunit proteome (16); Protein biosynthesis > organelle translation machineries > plastidial ribosome > plastidial ribosome-associated proteins (1)
